Organism: Flavihumibacter petaseus NBRC 106054. Proteins placed by automatic annotation (unreviewed entries).

Sub-pathway: (S)-malate from fumarate
Step 1 of 1: fumarate hydratase (EC 4.2.1.2). Genes: fumC (FPE01S_01_06740, A0A0E9MX14)
  (S)-malate = fumarate + H2O [RHEA:12460]

Sub-pathway: oxaloacetate from (S)-malate (quinone route)
Step 1 of 1: malate dehydrogenase (quinone) (EC 1.1.5.4). Genes: mqo (FPE01S_01_01110, A0A0E9MU54)
  (S)-malate + a quinone = a quinol + oxaloacetate [RHEA:46012]

Sub-pathway: isocitrate from oxaloacetate
Step 2 of 2: aconitate hydratase (EC 4.2.1.3). Genes: acnA (FPE01S_01_00790, A0A0E9MTH8), acnA (FPE01S_02_00580, A0A0E9MZK8)
  citrate = D-threo-isocitrate [RHEA:10336]

Sub-pathway: succinate from succinyl-CoA (ligase route)
Step 1 of 1: succinate--CoA ligase (ADP-forming) (EC 6.2.1.5); succinate--CoA ligase (GDP-forming) (EC 6.2.1.4). Genes: sucC (FPE01S_02_05510, A0A0E9N1C7), sucD (FPE01S_04_00570, A0A0E9N4Q5)
  succinate + ATP + CoA = succinyl-CoA + ADP + phosphate [RHEA:17661]
  GTP + succinate + CoA = succinyl-CoA + GDP + phosphate [RHEA:22120]

Not placed at a step:
Other members. Genes: gltA (FPE01S_01_02880, A0A0E9MV14)

Pathway: tricarboxylic acid cycle (carbohydrate metabolism) in Flavihumibacter petaseus NBRC 106054.
